# Aminoacyl-tRNA biosynthesis - Campylobacter cuniculorum
KEGG pathway ccun00970
Organism: Campylobacter cuniculorum (Prokaryotes > Bacteria > Campylobacterota > Campylobacter)
Genes are placed on KEGG's reference pathway by orthology. The organism may not use every step.
Class: Genetic Information Processing > Translation

Reactions:
  L-Tyrosine => L-Tyrosyl-tRNA(Tyr). ATP + L-Tyrosine + tRNA(Tyr) <=> AMP + Diphosphate + L-Tyrosyl-tRNA(Tyr) (R02918, EC 6.1.1.1). Catalysed by tyrosyl-tRNA synthetase: tyrS (CCUN_1380).
  L-Alanine => L-Alanyl-tRNA. ATP + L-Alanine + tRNA(Ala) <=> AMP + Diphosphate + L-Alanyl-tRNA (R03038, EC 6.1.1.7). Catalysed by alanyl-tRNA synthetase: alaS (CCUN_0151).
  L-Arginine => L-Arginyl-tRNA(Arg). ATP + L-Arginine + tRNA(Arg) <=> AMP + Diphosphate + L-Arginyl-tRNA(Arg) (R03646, EC 6.1.1.19). Catalysed by arginyl-tRNA synthetase: argS (CCUN_1505).
  L-Asparaginyl-tRNA(Asn) => L-Aspartyl-tRNA(Asn). L-Asparaginyl-tRNA(Asn) + L-Glutamate + Orthophosphate + ADP <=> L-Aspartyl-tRNA(Asn) + L-Glutamine + ATP + H2O (R04212, EC 6.3.5.6). Catalysed by aspartyl-tRNA(Asn)/glutamyl-tRNA(Gln) amidotransferase subunit A: gatA (CCUN_1664); aspartyl-tRNA(Asn)/glutamyl-tRNA(Gln) amidotransferase subunit B: gatB (CCUN_0304); aspartyl-tRNA(Asn)/glutamyl-tRNA(Gln) amidotransferase subunit C: gatC (CCUN_0162).
  L-Cysteine => L-Cysteinyl-tRNA(Cys). ATP + L-Cysteine + tRNA(Cys) <=> AMP + Diphosphate + L-Cysteinyl-tRNA(Cys) (R03650, EC 6.1.1.16). Catalysed by cysteinyl-tRNA synthetase: cysS (CCUN_0799).
  L-Glutamate => L-Glutamyl-tRNA(Gln). ATP + L-Glutamate + tRNA(Gln) <=> AMP + Diphosphate + L-Glutamyl-tRNA(Gln) (R03651, EC 6.1.1.24). Catalysed by nondiscriminating glutamyl-tRNA synthetase: gltX1 (CCUN_1020).
  Glutaminyl-tRNA => L-Glutamyl-tRNA(Gln). Glutaminyl-tRNA + L-Glutamate + Orthophosphate + ADP <=> L-Glutamyl-tRNA(Gln) + L-Glutamine + ATP + H2O (R03905, EC 6.3.5.7). Catalysed by aspartyl-tRNA(Asn)/glutamyl-tRNA(Gln) amidotransferase subunit A: gatA; aspartyl-tRNA(Asn)/glutamyl-tRNA(Gln) amidotransferase subunit B: gatB; aspartyl-tRNA(Asn)/glutamyl-tRNA(Gln) amidotransferase subunit C: gatC.
  Glycine => Glycyl-tRNA(Gly). ATP + Glycine + tRNA(Gly) <=> AMP + Diphosphate + Glycyl-tRNA(Gly) (R03654, EC 6.1.1.14). Catalysed by glycyl-tRNA synthetase alpha chain: glyQ (CCUN_0859); glycyl-tRNA synthetase beta chain: glyS (CCUN_0412).
  L-Histidine => L-Histidyl-tRNA(His). ATP + L-Histidine + tRNA(His) <=> AMP + Diphosphate + L-Histidyl-tRNA(His) (R03655, EC 6.1.1.21). Catalysed by histidyl-tRNA synthetase: hisS (CCUN_0903).
  L-Isoleucine => L-Isoleucyl-tRNA(Ile). ATP + L-Isoleucine + tRNA(Ile) <=> AMP + Diphosphate + L-Isoleucyl-tRNA(Ile) (R03656, EC 6.1.1.5). Catalysed by isoleucyl-tRNA synthetase: ileS (CCUN_1665).
  L-Leucine => L-Leucyl-tRNA. ATP + L-Leucine + tRNA(Leu) <=> AMP + Diphosphate + L-Leucyl-tRNA (R03657, EC 6.1.1.4). Catalysed by leucyl-tRNA synthetase: leuS (CCUN_1748).
  L-Lysine => L-Lysyl-tRNA. ATP + L-Lysine + tRNA(Lys) <=> AMP + Diphosphate + L-Lysyl-tRNA (R03658, EC 6.1.1.6). Catalysed by lysyl-tRNA synthetase, class II: lysS (CCUN_0159).
  L-Methionine => L-Methionyl-tRNA. ATP + L-Methionine + tRNA(Met) <=> AMP + Diphosphate + L-Methionyl-tRNA (R03659, EC 6.1.1.10). Catalysed by methionyl-tRNA synthetase: metS (CCUN_1027).
  L-Methionyl-tRNA + 10-Formyltetrahydrofolate <=> Tetrahydrofolate + N-Formylmethionyl-tRNA (R03940, EC 2.1.2.9). Catalysed by methionyl-tRNA formyltransferase: CCUN_1342, fmt (CCUN_0493), CCUN_0616.
  L-Phenylalanine => L-Phenylalanyl-tRNA(Phe). ATP + L-Phenylalanine + tRNA(Phe) <=> AMP + Diphosphate + L-Phenylalanyl-tRNA(Phe) (R03660, EC 6.1.1.20). Catalysed by phenylalanyl-tRNA synthetase alpha chain: pheS (CCUN_0915); phenylalanyl-tRNA synthetase beta chain: pheT (CCUN_0916).
  L-Proline => L-Prolyl-tRNA(Pro). ATP + L-Proline + tRNA(Pro) <=> AMP + Diphosphate + L-Prolyl-tRNA(Pro) (R03661, EC 6.1.1.15). Catalysed by prolyl-tRNA synthetase: proS (CCUN_0374).
  L-Serine => L-Seryl-tRNA(Ser). ATP + L-Serine + tRNA(Ser) <=> AMP + Diphosphate + L-Seryl-tRNA(Ser) (R03662, EC 6.1.1.11). Catalysed by seryl-tRNA synthetase: serS (CCUN_0515).
  L-Threonine => L-Threonyl-tRNA(Thr). ATP + L-Threonine + tRNA(Thr) <=> AMP + Diphosphate + L-Threonyl-tRNA(Thr) (R03663, EC 6.1.1.3). Catalysed by threonyl-tRNA synthetase: thrS (CCUN_1847).
  L-Tryptophan => L-Tryptophanyl-tRNA(Trp). ATP + L-Tryptophan + tRNA(Trp) <=> AMP + Diphosphate + L-Tryptophanyl-tRNA(Trp) (R03664, EC 6.1.1.2). Catalysed by tryptophanyl-tRNA synthetase: trpS (CCUN_0516).
  L-Valine => L-Valyl-tRNA(Val). ATP + L-Valine + tRNA(Val) <=> AMP + Diphosphate + L-Valyl-tRNA(Val) (R03665, EC 6.1.1.9). Catalysed by valyl-tRNA synthetase: valS (CCUN_0893).
  L-Aspartate => L-Aspartyl-tRNA(Asp). tRNA(Asp) + L-Aspartate + ATP <=> L-Aspartyl-tRNA(Asp) + Diphosphate + AMP (R05577, EC 6.1.1.12). Catalysed by aspartyl-tRNA synthetase: aspS (CCUN_0701).
  L-Glutamate => L-Glutamyl-tRNA(Glu). tRNA(Glu) + L-Glutamate + ATP <=> L-Glutamyl-tRNA(Glu) + Diphosphate + AMP (R05578, EC 6.1.1.17, 6.1.1.24). Catalysed by glutamyl-tRNA synthetase: gltX2 (CCUN_0535); nondiscriminating glutamyl-tRNA synthetase: gltX1.
  L-Serine => L-Seryl-tRNA(Sec). ATP + L-Serine + tRNA(Sec) <=> AMP + Diphosphate + L-Seryl-tRNA(Sec) (R08218, EC 6.1.1.11). Catalysed by seryl-tRNA synthetase: serS.
  L-Seryl-tRNA(Sec) => L-Selenocysteinyl-tRNA(Sec). L-Seryl-tRNA(Sec) + Selenophosphoric acid <=> L-Selenocysteinyl-tRNA(Sec) + Orthophosphate (R08219, EC 2.9.1.1). Catalysed by L-seryl-tRNA(Ser) seleniumtransferase: selA (CCUN_0785).

Other genes on the map:
  CCUN_1580: tRNA-Ala [K14218]
  CCUN_1898: tRNA-Ala [K14218]
  CCUN_1507: tRNA-Ala [K14218]
  CCUN_0646: tRNA-Arg [K14219]
  CCUN_0109: tRNA-Arg [K14219]
  CCUN_0108: tRNA-Arg [K14219]
  CCUN_0936: tRNA-Arg [K14219]
  CCUN_0465: tRNA-Asn [K14220]
  CCUN_0844: tRNA-Asp [K14221]
  CCUN_1685: tRNA-Cys [K14222]
  CCUN_0609: tRNA-Gln [K14223]
  CCUN_1604: tRNA-Glu [K14224]
  CCUN_0842: tRNA-Glu [K14224]
  CCUN_0987: tRNA-Gly [K14225]
  CCUN_0629: tRNA-Gly [K14225]
  CCUN_1683: tRNA-Gly [K14225]
  CCUN_0107: tRNA-His [K14226]
  CCUN_1506: tRNA-Ile [K14227]
  CCUN_1581: tRNA-Ile [K14227]
  CCUN_0110: tRNA-Leu [K14228]
  CCUN_1684: tRNA-Leu [K14228]
  CCUN_0967: tRNA-Leu [K14228]
  CCUN_0908: tRNA-Leu [K14228]
  CCUN_0841: tRNA-Lys [K14229]
  CCUN_0845: tRNA-Lys [K14229]
  CCUN_1896: tRNA-Met [K14230]
  CCUN_0610: tRNA-Met [K14230]
  CCUN_0664: tRNA-Met [K14230]
  CCUN_0540: tRNA-Phe [K14231]
  CCUN_0106: tRNA-Pro [K14232]
  CCUN_1282: tRNA-Ser [K14233]
  CCUN_1686: tRNA-Ser [K14233]
  CCUN_1897: tRNA-Ser [K14233]
  CCUN_0627: tRNA-Thr [K14234]
  CCUN_0630: tRNA-Thr [K14234]
  CCUN_0633: tRNA-Trp [K14235]
  CCUN_0628: tRNA-Tyr [K14236]
  CCUN_0843: tRNA-Val [K14237]
  CCUN_1899: tRNA-Val [K14237]
  CCUN_1436: tRNA-Sec [K14238]
